Polypeptide chain elongation in Desulfamplus magnetovallimortis

Class: Protein biosynthesis. Proteins placed by automatic annotation (unreviewed entries).

Other members. Genes: efp (MTBBW1_180007, A0A1W1HAB7)
